Methylglyoxal degradation in Gluconobacter oxydans 621H

Class: Secondary metabolite metabolism. Proteins placed by automatic annotation (unreviewed entries).

Sub-pathway: (R)-lactate from methylglyoxal
Step 1 of 2: lactoylglutathione lyase (EC 4.4.1.5). Genes: GOX1824 (Q5FPY3)
  (R)-S-lactoylglutathione = methylglyoxal + glutathione [RHEA:19069]
Step 2 of 2: hydroxyacylglutathione hydrolase (EC 3.1.2.6). Genes: gloB (GOX0280, Q5FU83)
  an S-(2-hydroxyacyl)glutathione + H2O = a 2-hydroxy carboxylate + glutathione + H(+) [RHEA:21864]
